L-arginine degradation via AST pathway in Rugamonas fusca

Class: Amino-acid degradation. Proteins placed by automatic annotation (unreviewed entries).

Sub-pathway: L-glutamate and succinate from L-arginine
Step 2 of 5: N-succinylarginine dihydrolase (EC 3.5.3.23). Genes: astB (H3H36_17345, A0A7W2EJJ8)
  N(2)-succinyl-L-arginine + 2 H2O + 2 H(+) = N(2)-succinyl-L-ornithine + 2 NH4(+) + CO2 [RHEA:19533]
Step 4 of 5: succinylglutamate-semialdehyde dehydrogenase (EC 1.2.1.71). Genes: astD (H3H36_17340, A0A7W2EJJ9)
  N-succinyl-L-glutamate 5-semialdehyde + NAD(+) + H2O = N-succinyl-L-glutamate + NADH + 2 H(+) [RHEA:10812]
Step 5 of 5: succinylglutamate desuccinylase (EC 3.5.1.96). Genes: astE (H3H36_17355, A0A7W2I895)
  N-succinyl-L-glutamate + H2O = L-glutamate + succinate [RHEA:15169]
